ALK
Organism: Callithrix jacchus

Ligands in cell-cell communication lists:
ALKAL1: listed by ConnectomeDB2025; inferred from the human pair; PMID 26630010, 34646012
ALKAL2: listed by ConnectomeDB2025; inferred from the human pair; PMID 26630010, 34646012
MDK: listed by ConnectomeDB2025; inferred from the human pair; PMID 12122009
PTN: listed by ConnectomeDB2025; inferred from the human pair; PMID 11278720